Pathway: Chloroalkane and chloroalkene degradation - Corynebacterium glyciniphilum
KEGG pathway cgy00625
Organism: Corynebacterium glyciniphilum (Prokaryotes > Bacteria > Actinomycetota > Corynebacterium)
The steps and any description are KEGG's general ones. This genome's genes are matched to them by orthology.
Class: Metabolism > Xenobiotics biodegradation and metabolism

[Reactions]
trans-3-Chloro-2-propene-1-ol => trans-3-Chloroallyl aldehyde. trans-3-Chloro-2-propene-1-ol + NAD+ <=> trans-3-Chloroallyl aldehyde + NADH + H+ (R05233, EC 1.1.1.1). Catalysed by alcohol dehydrogenase, propanol-preferring: CGLY_00725.
cis-3-Chloro-2-propene-1-ol => cis-3-Chloroallyl aldehyde. cis-3-Chloro-2-propene-1-ol + NAD+ <=> cis-3-Chloroallyl aldehyde + NADH + H+ (R05234, EC 1.1.1.1). Catalysed by alcohol dehydrogenase, propanol-preferring: CGLY_00725.
